Arginine biosynthesis in Simplicispira suum SC1-8

Genome GCF_003008595.1 (Betaproteobacteria); 11 of 12 orthologous groups present.

- ArgA, N-acetylglutamate synthase (COG1246; EC 2.3.1.1): C6571_RS00335 (WP_106444887.1, 448 aa)
- ArgJ, Glutamate N-acetyltransferase (ornithine transacetylase) (COG1364; EC 2.3.1.1;EC 2.3.1.35): C6571_RS04020 (WP_106445551.1, 409 aa)
- ArgB, N-acetylglutamate kinase (COG0548; EC 2.7.2.8): C6571_RS00335 (WP_106444887.1, 448 aa), C6571_RS04930 (WP_106445708.1, 297 aa)
- ArgC, N-acetyl-gamma-glutamylphosphate reductase (COG0002; EC 1.2.1.38): C6571_RS08540 (WP_106446309.1, 310 aa)
- ArgD, Acetylornithine aminotransferase (COG4992; EC 2.6.1.11;EC 2.6.1.17): C6571_RS01870 (WP_106445192.1, 398 aa)
- ArgE, Acetylornithine deacetylase (COG0624; EC 3.5.1.16): C6571_RS06190 (WP_106445915.1, 486 aa), C6571_RS12185 (WP_106446916.1, 413 aa), C6571_RS12190 (WP_106446917.1, 591 aa), C6571_RS16130 (WP_106447593.1, 401 aa), C6571_RS16380 (WP_211300662.1, 497 aa)
- CarA, Carbamoylphosphate synthase small subunit (COG0505; EC 6.3.5.5): C6571_RS01040 (WP_106447958.1, 400 aa)
- CarB, Carbamoylphosphate synthase large subunit (COG0458; EC 6.3.5.5): C6571_RS01030 (WP_106445053.1, 1084 aa)
- ArgF, Ornithine carbamoyltransferase (COG0078; EC 2.1.3.3): C6571_RS01875 (WP_106445193.1, 316 aa)
- ArgG, Argininosuccinate synthase (COG0137; EC 6.3.4.5): C6571_RS00855 (WP_106445021.1, 446 aa)
- ArgH, Argininosuccinate lyase (COG0165; EC 4.3.2.1): C6571_RS11520 (WP_106448198.1, 502 aa)
Not found in this genome: ArgD (COG0160)
